Organism: Moelleriella libera RCEF 2490. Proteins placed by automatic annotation (unreviewed entries).

Other members. Genes: AAL_02914 (A0A168E459)

Pathway: carnitine biosynthesis (amine and polyamine biosynthesis) in Moelleriella libera RCEF 2490.
